MapMan bin: RNA processing > pre-mRNA splicing > U2-type-intron-specific major spliceosome > U2 small nuclear ribonucleoprotein particle (snRNP) > snRNP-associated protein (SR140)
Species: Gossypium hirsutum
Database: MapMan bin assignment (PLAZA 5.0)
Identifier: 16.2.1.2.10
Parent bin: RNA processing > pre-mRNA splicing > U2-type-intron-specific major spliceosome > U2 small nuclear ribonucleoprotein particle (snRNP)

Genes assigned to this bin (4):
Gohir.A06G109900, Gohir.A08G253000, Gohir.D06G104300, Gohir.D08G274700
